Organism: Hordeum vulgare
Source: MapMan bin assignment (PLAZA 5.0)

Genes assigned to this bin (18):
Horvu_MOREX_1H01G211700, Horvu_MOREX_1H01G352800, Horvu_MOREX_2H01G434400, Horvu_MOREX_2H01G510600, Horvu_MOREX_2H01G569500, Horvu_MOREX_3H01G156000, Horvu_MOREX_3H01G204400, Horvu_MOREX_4H01G348700, Horvu_MOREX_5H01G048500, Horvu_MOREX_5H01G199200, Horvu_MOREX_5H01G269600, Horvu_MOREX_5H01G289400, Horvu_MOREX_5H01G413100, Horvu_MOREX_5H01G423800, Horvu_MOREX_5H01G639900, Horvu_MOREX_6H01G368700, Horvu_MOREX_7H01G259100, Horvu_MOREX_7H01G301000

MapMan bin: Protein modification > phosphorylation > AGC protein kinase superfamily > protein kinase (AGC-VIII)
Identifier: 18.4.6.5
Parent bin: Protein modification > phosphorylation > AGC protein kinase superfamily
